Protoheme biosynthesis in Azonexus fungiphilus

Class: Porphyrin-containing compound metabolism. Proteins placed by automatic annotation (unreviewed entries).

Sub-pathway: protoheme from protoporphyrin-IX
Step 1 of 1: protoporphyrin ferrochelatase (EC 4.98.1.1); coproporphyrin ferrochelatase (EC 4.99.1.9). Genes: hemH (DFR40_1352, A0A495WE27)
  heme b + 2 H(+) = protoporphyrin IX + Fe(2+) [RHEA:22584]
  Fe-coproporphyrin III + 2 H(+) = coproporphyrin III + Fe(2+) [RHEA:49572]

Not placed at a step:
Other members. Genes: DFR40_1880 (A0A495WAU9)
